MapMan bin: Lipid metabolism > lipid droplet-associated activities
Species: Sequoiadendron giganteum
Database: MapMan bin assignment (PLAZA 5.0)
Identifier: 5.9
Parent bin: Lipid metabolism
Child terms with annotated genes: Lipid metabolism > lipid droplet-associated activities > lipid droplet biogenesis factor (SEIPIN) (2); Lipid metabolism > lipid droplet-associated activities > lipid droplet structural protein (OLEOSIN/OLO) (7); Lipid metabolism > lipid droplet-associated activities > peroxygenase (CALEOSIN/CLO/PXG) (11); Lipid metabolism > lipid droplet-associated activities > dehydrogenase (STEROLEOSIN/SLO/HSD) (1); Lipid metabolism > lipid droplet-associated activities > associated factor (LDAP) (1); Lipid metabolism > lipid droplet-associated activities > associated factor (LDIP) (1); Lipid metabolism > lipid droplet-associated activities > associated factor (OBAP) (3)

Lipid metabolism > lipid droplet-associated activities > lipid droplet biogenesis factor (SEIPIN) (2):
SEGI_09886, SEGI_35539

Lipid metabolism > lipid droplet-associated activities > lipid droplet structural protein (OLEOSIN/OLO) (7):
SEGI_13309, SEGI_16623, SEGI_28221, SEGI_29139, SEGI_35607, SEGI_38120, SEGI_39937

Lipid metabolism > lipid droplet-associated activities > peroxygenase (CALEOSIN/CLO/PXG) (11):
SEGI_12914, SEGI_28447, SEGI_25474, SEGI_34603, SEGI_38709, SEGI_04645, SEGI_37201, SEGI_03805, SEGI_31939, SEGI_41184, SEGI_40831

Lipid metabolism > lipid droplet-associated activities > dehydrogenase (STEROLEOSIN/SLO/HSD) (1):
SEGI_10005

Lipid metabolism > lipid droplet-associated activities > associated factor (LDAP) (1):
SEGI_26185

Lipid metabolism > lipid droplet-associated activities > associated factor (LDIP) (1):
SEGI_39153

Lipid metabolism > lipid droplet-associated activities > associated factor (OBAP) (3):
SEGI_20664, SEGI_30879, SEGI_39216
